# Do010927.1 targets

Organism: Dichanthelium oligosanthes
Source: PlantRegMap
Method: promoter motif matches that lie in conserved elements or pass the FunTFBS conservation filter

Targets with a functional binding site (FunTFBS) (4):
Do005649.1, Do006827.1, Do017127.1, Do022471.1

Targets with a motif in a conserved element (23):
Do014187.1 Do004116.1 Do008274.1 Do019684.1 Do019695.1 Do014747.1 Do003861.1 Do008468.1 Do009334.1 Do010454.1 Do008736.1 Do011308.1 Do027696.1 Do005703.1 Do015251.1 Do014018.1 Do012063.1 Do012711.1 Do017813.1 Do026444.1 Do019908.1 Do018196.1 Do023620.1
